MapMan bin: Cellular respiration > pyruvate oxidation > mitochondrial pyruvate dehydrogenase complex > regulation
Species: Medicago truncatula
Database: MapMan bin assignment (PLAZA 5.0)
Identifier: 2.2.1.4
Parent bin: Cellular respiration > pyruvate oxidation > mitochondrial pyruvate dehydrogenase complex
Child terms with annotated genes: Cellular respiration > pyruvate oxidation > mitochondrial pyruvate dehydrogenase complex > regulation > pyruvate dehydrogenase kinase (2)

Cellular respiration > pyruvate oxidation > mitochondrial pyruvate dehydrogenase complex > regulation > pyruvate dehydrogenase kinase (2):
- Medtr2g045490
- Medtr7g024460
